A KEGG organism pathway
Organism: Pseudomonas beijingensis (Prokaryotes > Bacteria > other Gammaproteobacteria > Pseudomonas)
Projected from a reference pathway through KEGG orthologs, so not all of it need apply to this organism.
Only part of this genome's gene assignments is listed here.

Reactions
* Acetyl-CoA <=> Acetyl phosphate. Acetyl-CoA + Orthophosphate <=> CoA + Acetyl phosphate (R00230, EC 2.3.1.8). Catalysed by phosphate acetyltransferase: pta (PSH84_01220).
* Taurine => Aminoacetaldehyde + Sulfite. Taurine + 2-Oxoglutarate + Oxygen <=> Sulfite + Aminoacetaldehyde + Succinate + CO2 (R05320, EC 1.14.11.17). Catalysed by taurine dioxygenase: tauD (PSH84_05970).

Name of this pathway: Taurine and hypotaurine metabolism - Pseudomonas beijingensis
KEGG pathway pbej00430
Class: Metabolism > Metabolism of other amino acids
